Chorismate biosynthesis in Desulfobotulus alkaliphilus

Class: Metabolic intermediate biosynthesis. Proteins placed by automatic annotation (unreviewed entries).

Sub-pathway: chorismate from D-erythrose 4-phosphate and phosphoenolpyruvate
Step 3 of 7: 3-dehydroquinate dehydratase (EC 4.2.1.10). Genes: aroQ (LZ24_02000, A0A562RQ89)
  3-dehydroquinate = 3-dehydroshikimate + H2O [RHEA:21096]
Step 4 of 7: shikimate dehydrogenase (NADP(+)) (EC 1.1.1.25). Genes: aroE (LZ24_03017, A0A562RBG6)
  shikimate + NADP(+) = 3-dehydroshikimate + NADPH + H(+) [RHEA:17737]
Step 5 of 7: shikimate kinase (EC 2.7.1.71). Genes: aroK (LZ24_03015, A0A562R9K9), aroK (LZ24_00493, A0A562S676)
  shikimate + ATP = 3-phosphoshikimate + ADP + H(+) [RHEA:13121]
Step 6 of 7: 3-phosphoshikimate 1-carboxyvinyltransferase (EC 2.5.1.19). Genes: aroA (LZ24_03016, A0A562R9K2)
  3-phosphoshikimate + phosphoenolpyruvate = 5-O-(1-carboxyvinyl)-3-phosphoshikimate + phosphate [RHEA:21256]
Step 7 of 7: chorismate synthase (EC 4.2.3.5). Genes: aroC (LZ24_03014, A0A562R9M2)
  5-O-(1-carboxyvinyl)-3-phosphoshikimate = chorismate + phosphate [RHEA:21020]
